Organism: Glycine max
Source: MapMan bin assignment (MapMan store resource 533)

GRAS transcription factor (2):
glyma.16g053000, LOC100805039

RAM1-dependent transcription factor (4):
LOC100798483, LOC100799621, LOC100792612, LOC100779867

Transcription factor (5):
glyma.16g053000, LOC100805039, LOC100813548, LOC100815959, LOC100814931

Transcription factor (6):
glyma.02g012000, glyma.10g012500, LOC100791952, LOC100798926, LOC100818523, LOC106797224

MapMan bin: External stimuli response > symbiont > arbuscule branching
Identifier: 26.10.2
Parent bin: External stimuli response > symbiont
Child terms with annotated genes: External stimuli response > symbiont > arbuscule branching > GRAS transcription factor (RAM1) (2); External stimuli response > symbiont > arbuscule branching > RAM1-dependent transcription factor (WRI5) (4); External stimuli response > symbiont > arbuscule branching > transcription factor (RAD1) (5); External stimuli response > symbiont > arbuscule branching > transcription factor (MIG1) (6)
